Pathway: Galactose metabolism - Capnocytophaga leadbetteri
KEGG pathway clk00052
Organism: Capnocytophaga leadbetteri (Prokaryotes > Bacteria > Bacteroidota > Capnocytophaga)
The steps and any description are KEGG's general ones. This genome's genes are matched to them by orthology.
Class: Metabolism > Carbohydrate metabolism

Galactose degradation, Leloir pathway, galactose => alpha-D-glucose-1P (module M00632, complete in this genome)
1) D-Galactose <=> alpha-D-Galactose (R10619, EC 5.1.3.3). Catalysed by aldose 1-epimerase: CGC53_00525, CGC53_02605.
2) alpha-D-Galactose => alpha-D-Galactose 1-phosphate. ATP + alpha-D-Galactose <=> ADP + alpha-D-Galactose 1-phosphate (R01092, EC 2.7.1.6). Catalysed by galactokinase: CGC53_02600.
3) alpha-D-Galactose 1-phosphate + UDP-glucose <=> UDP-alpha-D-galactose + D-Glucose 1-phosphate. UDP-glucose + alpha-D-Galactose 1-phosphate <=> D-Glucose 1-phosphate + UDP-alpha-D-galactose (R00955, EC 2.7.7.12). Catalysed by UDPglucose--hexose-1-phosphate uridylyltransferase: CGC53_02610.
4) UDP-alpha-D-galactose <=> UDP-glucose. UDP-glucose <=> UDP-alpha-D-galactose (R00291, EC 5.1.3.2). Catalysed by UDP-glucose 4-epimerase: galE (CGC53_05400), CGC53_06315.

Further reactions
* UDP-alpha-D-galactose <=> UDP-alpha-D-galactofuranose (R00505, EC 5.4.99.9). Catalysed by UDP-galactopyranose mutase: glf (CGC53_06320).
* D-Tagatose 6-phosphate <=> D-Tagatose 1,6-bisphosphate. D-Tagatose 6-phosphate + ATP <=> D-Tagatose 1,6-bisphosphate + ADP (R03236, EC 2.7.1.11). Catalysed by 6-phosphofructokinase 1: pfkA (CGC53_02480).
* D-Tagatose 6-phosphate <=> D-Tagatose 1,6-bisphosphate. CTP + D-Tagatose 6-phosphate <=> CDP + D-Tagatose 1,6-bisphosphate (R03237, EC 2.7.1.11). Catalysed by 6-phosphofructokinase 1: pfkA.
* D-Tagatose 6-phosphate <=> D-Tagatose 1,6-bisphosphate. UTP + D-Tagatose 6-phosphate <=> UDP + D-Tagatose 1,6-bisphosphate (R03238, EC 2.7.1.11). Catalysed by 6-phosphofructokinase 1: pfkA.
* D-Tagatose 6-phosphate <=> D-Tagatose 1,6-bisphosphate. ITP + D-Tagatose 6-phosphate <=> IDP + D-Tagatose 1,6-bisphosphate (R03239, EC 2.7.1.11). Catalysed by 6-phosphofructokinase 1: pfkA.
* Lactose => alpha-D-Glucose + D-Galactose. Lactose + H2O <=> alpha-D-Glucose + D-Galactose (R01678, EC 3.2.1.23). Catalysed by beta-galactosidase: CGC53_01920, CGC53_04860, CGC53_05385.
* Galactan => D-Galactose. Galactan + H2O <=> D-Galactose + Galactan (R01105, EC 3.2.1.23). Catalysed by beta-galactosidase: CGC53_01920, CGC53_04860, CGC53_05385.
* D-Glucose 1-phosphate <=> alpha-D-Glucose 6-phosphate (R00959, EC 5.4.2.2). Catalysed by phosphoglucomutase: CGC53_09540.

Modules complete in this genome
* Galactose degradation, Leloir pathway, galactose => alpha-D-glucose-1P (M00632)
* UDP-Gal biosynthesis, Gal => UDP-Gal (M00554)
* UDP-Galf biosynthesis, UDP-Glc => UDP-Galf (M01004)
